# Glycine, serine and threonine metabolism - Ruegeria sp. THAF33
KEGG pathway rut00260
Organism: Ruegeria sp. THAF33 (Prokaryotes > Bacteria > Alphaproteobacteria > Ruegeria)
Projected from a reference pathway through KEGG orthologs, so not all of it need apply to this organism.
Class: Metabolism > Amino acid metabolism

Serine biosynthesis, glycerate-3P => serine (module M00020, complete in this genome):
1. 3-Phospho-D-glycerate <=> 3-Phosphonooxypyruvate. 3-Phospho-D-glycerate + NAD+ <=> 3-Phosphonooxypyruvate + NADH + H+ (R01513, EC 1.1.1.95). Catalysed by D-3-phosphoglycerate dehydrogenase / 2-oxoglutarate reductase: ghrB2 (FIU92_13610), serA (FIU92_14955).
2. 3-Phosphonooxypyruvate <=> O-Phospho-L-serine. O-Phospho-L-serine + 2-Oxoglutarate <=> 3-Phosphonooxypyruvate + L-Glutamate (R04173, EC 2.6.1.52). Catalysed by phosphoserine aminotransferase: serC (FIU92_14960).
3. O-Phospho-L-serine => L-Serine. O-Phospho-L-serine + H2O <=> L-Serine + Orthophosphate (R00582, EC 3.1.3.3). Catalysed by phosphoserine phosphatase: serB (FIU92_14945).

Betaine biosynthesis, choline => betaine (module M00555, complete in this genome):
1. Choline => Betaine aldehyde. Choline + Acceptor <=> Betaine aldehyde + Reduced acceptor (R01025, EC 1.1.99.1). Catalysed by choline dehydrogenase: betA (FIU92_11785).
2. Betaine aldehyde => Betaine. Betaine aldehyde + NAD+ + H2O <=> Betaine + NADH + 2 H+ (R02565, EC 1.2.1.8). Catalysed by betaine-aldehyde dehydrogenase: betB2 (FIU92_15465). Alternatively: Betaine aldehyde + NADP+ + H2O <=> Betaine + NADPH + 2 H+ (R02566, EC 1.2.1.8). Catalysed by betaine-aldehyde dehydrogenase: betB2.

Glycine cleavage system (module M00621, complete in this genome):
1. Glycine + Lipoylprotein <=> [Protein]-S8-aminomethyldihydrolipoyllysine + CO2 (R03425, EC 1.4.4.2). Catalysed by glycine cleavage system P protein (glycine dehydrogenase): gcvP2 (FIU92_19855), gcvP1 (FIU92_14965).
2. [Protein]-S8-aminomethyldihydrolipoyllysine + Tetrahydrofolate <=> Dihydrolipoylprotein + 5,10-Methylenetetrahydrofolate + Ammonia (R04125, EC 2.1.2.10). Catalysed by glycine cleavage system T protein (aminomethyltransferase): gcvT4 (FIU92_19845), gcvT2 (FIU92_14975).
3. Dihydrolipoylprotein => Lipoylprotein. Dihydrolipoylprotein + NAD+ <=> Lipoylprotein + NADH + H+ (R03815, EC 1.8.1.4). Catalysed by dihydrolipoyl dehydrogenase: lpd2 (FIU92_09330), lpd3 (FIU92_19825), lpd1 (FIU92_01260).
4. From the substrate of step 2: Glycine + Tetrahydrofolate => Ammonia + 5,10-Methylenetetrahydrofolate. Glycine + Tetrahydrofolate + NAD+ <=> 5,10-Methylenetetrahydrofolate + Ammonia + CO2 + NADH + H+ (R01221, EC 1.4.1.27). Catalysed by glycine cleavage system P protein (glycine dehydrogenase): gcvP2, gcvP1; dihydrolipoyl dehydrogenase: lpd2, lpd3, lpd1; glycine cleavage system T protein (aminomethyltransferase): gcvT4, gcvT2; glycine cleavage system H protein: gcvH2 (FIU92_19850), gcvH1 (FIU92_14970).

Threonine biosynthesis, aspartate => homoserine => threonine (module M00018, partly present):
1. L-Aspartate => 4-Phospho-L-aspartate. ATP + L-Aspartate <=> ADP + 4-Phospho-L-aspartate (R00480, EC 2.7.2.4). Catalysed by aspartate kinase: lysC (FIU92_03820).
2. 4-Phospho-L-aspartate => L-Aspartate 4-semialdehyde. L-Aspartate 4-semialdehyde + Orthophosphate + NADP+ <=> 4-Phospho-L-aspartate + NADPH + H+ (R02291, EC 1.2.1.11). Catalysed by aspartate-semialdehyde dehydrogenase: asd2 (FIU92_16065).
3. L-Aspartate 4-semialdehyde <=> L-Homoserine. L-Homoserine + NAD+ <=> L-Aspartate 4-semialdehyde + NADH + H+ (R01773, EC 1.1.1.3). Catalysed by homoserine dehydrogenase: hom (FIU92_05205). Alternatively: L-Homoserine + NADP+ <=> L-Aspartate 4-semialdehyde + NADPH + H+ (R01775, EC 1.1.1.3). Catalysed by homoserine dehydrogenase: hom.
4. L-Homoserine => O-Phospho-L-homoserine. Reaction R01771. No gene is listed for this step.
5. O-Phospho-L-homoserine => L-Threonine. O-Phospho-L-homoserine + H2O <=> L-Threonine + Orthophosphate (R01466, EC 4.2.3.1). Catalysed by threonine synthase: thrC (FIU92_03705).

Betaine degradation, bacteria, betaine => pyruvate (module M00975, partly present):
1. Betaine => N,N-Dimethylglycine. Reaction R13016. No gene is listed for this step.
2. N,N-Dimethylglycine => Sarcosine. N,N-Dimethylglycine + Tetrahydrofolate + Electron-transferring flavoprotein <=> Sarcosine + 5,10-Methylenetetrahydrofolate + Reduced electron-transferring flavoprotein (R01565, EC 1.5.8.4). Catalysed by dimethylglycine dehydrogenase: mlr4 (FIU92_05050), mlr5 (FIU92_06380), mlr14 (FIU92_20150), mlr10 (FIU92_18060), mlr1 (FIU92_00690), mlr6 (FIU92_10495), mlr7 (FIU92_12160), mlr9 (FIU92_14470), mlr3 (FIU92_03040).
3. Sarcosine => Glycine. Sarcosine + H2O + Oxygen <=> Glycine + Formaldehyde + Hydrogen peroxide (R00610, EC 1.5.3.1). Catalysed by sarcosine oxidase, subunit alpha: gcvT1 (FIU92_09900); sarcosine oxidase, subunit beta: soxB1 (FIU92_09910); sarcosine oxidase, subunit delta: FIU92_09905; sarcosine oxidase, subunit gamma: FIU92_09895. Alternatively: Sarcosine + Tetrahydrofolate + Oxygen <=> Glycine + 5,10-Methylenetetrahydrofolate + Hydrogen peroxide (R12967, EC 1.5.3.24). Catalysed by sarcosine oxidase, subunit alpha: gcvT1; sarcosine oxidase, subunit beta: soxB1; sarcosine oxidase, subunit delta: FIU92_09905; sarcosine oxidase, subunit gamma: FIU92_09895.
4. Glycine <=> L-Serine. 5,10-Methylenetetrahydrofolate + Glycine + H2O <=> Tetrahydrofolate + L-Serine (R00945, EC 2.1.2.1). Catalysed by glycine hydroxymethyltransferase: glyA1 (FIU92_04480), glyA3 (FIU92_19820), glyA4 (FIU92_19870), glyA2 (FIU92_18105).
5. L-Serine => Pyruvate. L-Serine <=> Pyruvate + Ammonia (R00220, EC 4.3.1.17, 4.3.1.19). Catalysed by L-serine dehydratase: sdaB (FIU92_05465); threonine dehydratase: ilvA (FIU92_16360), psdht1 (FIU92_14870), tdcB (FIU92_03105).

Further reactions:
  Ectoine => N(alpha)-Acetyl-L-2,4-diaminobutyrate. Ectoine + H2O <=> N(alpha)-Acetyl-L-2,4-diaminobutyrate (R09800, EC 3.5.4.44). Catalysed by ectoine hydrolase: FIU92_06570.
  L-Cystathionine <=> L-Cysteine. L-Cystathionine + H2O <=> L-Cysteine + Ammonia + 2-Oxobutanoate (R01001, EC 4.4.1.1). Catalysed by cystathionine gamma-lyase: mccB (FIU92_14880).
  5-Hydroxyectoine <=> (2S,3S)-2-Acetamido-3-hydroxy-4-aminobutyrate. 5-Hydroxyectoine + H2O <=> (2S,3S)-2-Acetamido-3-hydroxy-4-aminobutyrate (R13638, EC 3.5.4.44). Catalysed by ectoine hydrolase: FIU92_06570.
  L-Threonine <=> Glycine. L-Threonine <=> Glycine + Acetaldehyde (R00751, EC 4.1.2.48). Catalysed by threonine aldolase: ltaE (FIU92_13095).
  Glycine <=> L-2-Amino-3-oxobutanoic acid. Acetyl-CoA + Glycine <=> CoA + L-2-Amino-3-oxobutanoic acid (R00371, EC 2.3.1.29). Catalysed by glycine C-acetyltransferase: kbl (FIU92_17445).
  Aminoacetone => Methylglyoxal. Aminoacetone + H2O + Oxygen <=> Methylglyoxal + Ammonia + Hydrogen peroxide (R02529, EC 1.4.3.4). Catalysed by monoamine oxidase: puo (FIU92_10540).
  Glycine <=> Glyoxylate. Glycine + 2-Oxoglutarate <=> Glyoxylate + L-Glutamate (R00372, EC 2.6.1.44). Catalysed by alanine-glyoxylate transaminase / serine-glyoxylate transaminase / serine-pyruvate transaminase: FIU92_03845, FIU92_20540.
  Creatine => Sarcosine. Creatine + H2O <=> Sarcosine + Urea (R01566, EC 3.5.3.3). Catalysed by creatinase: FIU92_06605.
  Glycine => 5-Aminolevulinate. Succinyl-CoA + Glycine <=> 5-Aminolevulinate + CoA + CO2 (R00830, EC 2.3.1.37). Catalysed by 5-aminolevulinate synthase: hemA1 (FIU92_04345), hemA2 (FIU92_09320), hemA4 (FIU92_19560), hemA3 (FIU92_10100).
  Glycine <=> L-Allothreonine. L-Allothreonine <=> Glycine + Acetaldehyde (R06171, EC 4.1.2.48). Catalysed by threonine aldolase: ltaE.
  L-Threonine => 2-Oxobutanoate. L-Threonine <=> 2-Oxobutanoate + Ammonia (R00996, EC 4.3.1.19). Catalysed by threonine dehydratase: ilvA, psdht1, tdcB.
  L-Threonine => L-2-Amino-3-oxobutanoic acid. L-Threonine + NAD+ <=> L-2-Amino-3-oxobutanoic acid + NADH + H+ (R01465, EC 1.1.1.103). Catalysed by threonine 3-dehydrogenase: tdh2 (FIU92_17435).
  L-Serine <=> Hydroxypyruvate. L-Serine + Pyruvate <=> Hydroxypyruvate + L-Alanine (R00585, EC 2.6.1.51). Catalysed by alanine-glyoxylate transaminase / serine-glyoxylate transaminase / serine-pyruvate transaminase: FIU92_03845, FIU92_20540.
  L-Serine <=> Glycine. L-Serine + Glyoxylate <=> Hydroxypyruvate + Glycine (R00588, EC 2.6.1.45). Catalysed by alanine-glyoxylate transaminase / serine-glyoxylate transaminase / serine-pyruvate transaminase: FIU92_03845, FIU92_20540.
  L-Serine => L-Tryptophan. L-Serine + Indoleglycerol phosphate <=> L-Tryptophan + D-Glyceraldehyde 3-phosphate + H2O (R02722, EC 4.2.1.20). Catalysed by tryptophan synthase alpha chain: trpA (FIU92_03295); tryptophan synthase beta chain: trpB (FIU92_03260).
  D-Glycerate <=> Hydroxypyruvate. D-Glycerate + NAD+ <=> Hydroxypyruvate + NADH + H+ (R01388, EC 1.1.1.81). Catalysed by glyoxylate/hydroxypyruvate reductase: ghrA1 (FIU92_01590), ghrA2 (FIU92_03355).
  D-Glycerate <=> Hydroxypyruvate. D-Glycerate + NADP+ <=> Hydroxypyruvate + NADPH + H+ (R01392, EC 1.1.1.79, 1.1.1.81). Catalysed by glyoxylate/hydroxypyruvate reductase: ghrA1, ghrA2.
  D-Glycerate => 2-Phospho-D-glycerate. D-Glycerate + ATP <=> 2-Phospho-D-glycerate + ADP (R08572, EC 2.7.1.165). Catalysed by glycerate 2-kinase: ttuD (FIU92_12040).
  2-Phospho-D-glycerate <=> 3-Phospho-D-glycerate (R01518, EC 5.4.2.12). Catalysed by 2,3-bisphosphoglycerate-independent phosphoglycerate mutase: gpmI (FIU92_18705).

Modules complete in this genome:
  Serine biosynthesis, glycerate-3P => serine (M00020)
  Betaine biosynthesis, choline => betaine (M00555)
  Glycine cleavage system (M00621)
